Vitamin B2 metabolism in Bacteroides uniformis ERR2221138
Subsystem of AGORA2 Bacteroides uniformis ERR2221138, a genome-scale metabolic model of Bacteroides uniformis ERR2221138, version 2.01. It holds 12 reactions and 12 genes.

1. 3,4-Dihydroxy-2-butanone-4-phosphate synthase, EC 4.1.99.12
   D-ribulose 5-phosphate(2-) -> 3,4-dihydroxy-2-butanone 4-phosphate + Formate + H+  (cytosol)
   Genes: (ERR2221138.contigs.RAST.CDS.2205 or ERR2221138.contigs.RAST.CDS.2008) and (ERR2221138.contigs.RAST.CDS.2008 or ERR2221138.contigs.RAST.CDS.2205)

2. riboflavin synthase, EC 2.5.1.9
   4-(1-D-Ribitylamino)-5-aminouracil + 3,4-dihydroxy-2-butanone 4-phosphate -> 6,7-Dimethyl-8-(1-D-ribityl)lumazine + 2 H2O + phosphate  (cytosol)
   Genes: ERR2221138.contigs.RAST.CDS.1025

3. riboflavin synthase, EC 2.5.1.9
   2 6,7-Dimethyl-8-(1-D-ribityl)lumazine -> 4-(1-D-Ribitylamino)-5-aminouracil + Riboflavin  (cytosol)
   Genes: ERR2221138.contigs.RAST.CDS.727

4. Riboflavin Kinase, EC 2.7.1.26
   ATP + Riboflavin -> ADP + FMN + H+  (cytosol)
   Genes: ERR2221138.contigs.RAST.CDS.2312 and ERR2221138.contigs.RAST.CDS.2312

5. FMN Adenylyltransferase, EC 2.7.7.2
   ATP + FMN + H+ -> FAD + Diphosphate  (cytosol)
   Genes: ERR2221138.contigs.RAST.CDS.2312 and ERR2221138.contigs.RAST.CDS.2312

6. Ferroxidase, EC 1.16.3.1
   4 Fe2+ + 4 H+ + O2 -> 4 Fe3+ + 2 H2O  (cytosol)
   Genes: ERR2221138.contigs.RAST.CDS.2560

7. GTP cyclohydrolase II, EC 3.5.4.25
   GTP + 3 H2O -> 2,5-Diamino-6-hydroxy-4-(5-phosphoribosylamino)-pyrimidine + Formate + 2 H+ + Diphosphate  (cytosol)
   Genes: ERR2221138.contigs.RAST.CDS.2205 or ERR2221138.contigs.RAST.CDS.2008

8. diaminohydroxyphosphoribosylaminopyrimidine deaminase, EC 3.5.4.26
   2,5-Diamino-6-hydroxy-4-(5-phosphoribosylamino)-pyrimidine + H2O + H+ -> 5-Amino-6-(5-phosphoribosylamino)uracil + Ammonium  (cytosol)
   Genes: ERR2221138.contigs.RAST.CDS.2122 and ERR2221138.contigs.RAST.CDS.2122

9. 5-amino-6-(5-phosphoribosylamino)uracil reductase, EC 1.1.1.193
   5-Amino-6-(5-phosphoribosylamino)uracil + H+ + NADPH -> 5-Amino-6-(5-phosphoribitylamino)uracil + NADP+  (cytosol)
   Genes: ERR2221138.contigs.RAST.CDS.2122

10. pyrimidine phosphatase, EC 3.1.3.-
   5-Amino-6-(5-phosphoribitylamino)uracil + H2O -> 4-(1-D-Ribitylamino)-5-aminouracil + phosphate  (cytosol)

11. GTP diphosphokinase, EC 2.7.6.5
   ATP + GTP -> AMP + Guanosine 3-diphosphate 5-triphosphate + H+  (cytosol)
   Genes: ERR2221138.contigs.RAST.CDS.3141 or ERR2221138.contigs.RAST.CDS.1685

12. 5-Nucleotidase (dTMP), EC 3.1.3.35, 3.1.3.5, 3.1.3.89
   H2O + NMN -> phosphate + N-Ribosylnicotinamide  (cytosol)
   Genes: ERR2221138.contigs.RAST.CDS.2063 or ERR2221138.contigs.RAST.CDS.1565 or ERR2221138.contigs.RAST.CDS.2062